# Cyanoamino acid metabolism - Arcobacter acticola
KEGG pathway paco00460
Organism: Arcobacter acticola (Prokaryotes > Bacteria > Campylobacterota > Arcobacter)
The steps and any description are KEGG's general ones. This genome's genes are matched to them by orthology.
Class: Metabolism > Metabolism of other amino acids

Reactions:
L-Asparagine => L-Aspartate. L-Asparagine + H2O <=> L-Aspartate + Ammonia (R00485, EC 3.5.1.1). Catalysed by L-asparaginase: AACT_2101.
Glycine <=> L-Serine. 5,10-Methylenetetrahydrofolate + Glycine + H2O <=> Tetrahydrofolate + L-Serine (R00945, EC 2.1.2.1). Catalysed by glycine hydroxymethyltransferase: glyA (AACT_0928).
